Amino sugar and nucleotide sugar metabolism in Methylovorus glucosotrophus SIP3-4
Subsystem of KBase model GCF_000023745.1, a genome-scale metabolic model of Methylovorus glucosotrophus SIP3-4. It holds 8 reactions and 8 genes.
The model file names no subsystems; reactions are grouped by the subsystem or pathway that their identifiers have in BiGG, VMH, KEGG or MetaCyc, so a group may be only a fragment of its pathway.

- H2O + Phosphoenolpyruvate + N-Acetyl-D-mannosamine → Phosphate + Neu5Ac in the cytosol. phosphoenolpyruvate:N-acetyl-D-mannosamine C-(1-carboxyvinyl)transferase (phosphate-hydrolysing, 2-carboxy-2-oxoethyl-forming) (EC 2.5.1.56, 4.1.3.19), encoded by MSIP34_RS00710.
- CTP + Neu5Ac → PPi + H+ + CMP-N-acetylneuraminate in the cytosol. CTP:N-acetylneuraminate cytidylyltransferase (EC 2.7.7.43), encoded by MSIP34_RS00705.
- NADP + UDP-MurNAc ⇌ NADPH + H+ + UDP-N-acetylglucosamine enolpyruvate in the cytosol. UDP-N-acetylmuramate:NADP+ oxidoreductase (EC 1.1.1.158, 1.3.1.98), encoded by MSIP34_RS02355.
- UDP-N-acetylglucosamine + Phosphoenolpyruvate ⇌ Phosphate + UDP-N-acetylglucosamine enolpyruvate in the cytosol. Phosphoenolpyruvate:UDP-N-acetyl-D-glucosamine 1-carboxyvinyl-transferase (EC 2.5.1.7), encoded by MSIP34_RS01375.
- Acetyl-CoA + D-Glucosamine1-phosphate → CoA + H+ + N-Acetyl-D-glucosamine1-phosphate in the cytosol. Acetyl-CoA:D-glucosamine-1-phosphate N-acetyltransferase (EC 2.3.1.157), encoded by MSIP34_RS14100.
- UTP + N-Acetyl-D-glucosamine1-phosphate ⇌ PPi + UDP-N-acetylglucosamine in the cytosol. UTP:N-acetyl-alpha-D-glucosamine-1-phosphate uridylyltransferase (EC 2.7.7.23), encoded by MSIP34_RS14100.
- UDP-N-acetylglucosamine ⇌ UDP-N-acetyl-D-galactosamine in the cytosol. UDP-N-acetyl-D-glucosamine 4-epimerase (EC 5.1.3.2, 5.1.3.7), encoded by MSIP34_RS00665 and MSIP34_RS09205.
- D-Glucosamine1-phosphate ⇌ D-Glucosamine phosphate in the cytosol. D-Glucosamine 1-phosphate 1,6-phosphomutase (EC 5.4.2.10), encoded by MSIP34_RS09465.

Genes: MSIP34_RS00705, MSIP34_RS00665, MSIP34_RS09205, MSIP34_RS00710, MSIP34_RS02355, MSIP34_RS01375, MSIP34_RS14100, MSIP34_RS09465